Organism: Glycine max
Source: MapMan bin assignment (MapMan store resource 533)

Genes assigned to this bin (2):
- LOC100527646 (putative succinate dehydrogenase complex protein)
- LOC100527401 (putative succinate dehydrogenase subunit)

MapMan bin: Cellular respiration > tricarboxylic acid cycle > succinate dehydrogenase complex > components > component SDH7
Identifier: 2.3.6.1.7
Parent bin: Cellular respiration > tricarboxylic acid cycle > succinate dehydrogenase complex > components
